Gut microbiome atlas model msp_0165: Glycine, serine and threonine metabolism
Organism: unclassified Lachnospiraceae (metagenomic species pangenome msp_0165)
28 reactions.
The model file names no subsystems; reactions are grouped by the subsystem or pathway that their identifiers have in BiGG, VMH, KEGG or MetaCyc, so a group may be only a fragment of its pathway.

1. Succinyl-CoA:glycine C-succinyl-transferase(decarboxylating) (rxn00274), EC 2.3.1.29, 2.3.1.37
   CoA + L-2-Amino-acetoacetate -> Acetyl-CoA + Glycine  (cytosol)

2. Glycine:2-oxoglutarate aminotransferase (rxn00275), EC 2.6.1.4
   2-Oxoglutarate + Glycine <-> L-Glutamate + Glyoxalate  (cytosol)

3. 3-Phosphoserine:2-oxoglutarate aminotransferase (rxn02914), EC 2.6.1.52
   2-Oxoglutarate + phosphoserine <-> L-Glutamate + 3-Phosphonooxypyruvate  (cytosol)

4. L-2,4-diaminobutyrate:2-oxoglutarate 4-aminotransferase (rxn04786), EC 2.6.1.76
   L-Glutamate + L-Aspartate4-semialdehyde <-> 2-Oxoglutarate + L-2,4-Diaminobutyrate  (cytosol)

5. 3-Phospho-D-glycerate:NAD+ 2-oxidoreductase (rxn01101), EC 1.1.1.95
   NADH + H+ + 3-Phosphonooxypyruvate -> NAD + 3-Phosphoglycerate  (cytosol)

6. L-Serine:glyoxylate aminotransferase (rxn00424), EC 2.6.1.45
   Glyoxalate + L-Serine <-> Glycine + Hydroxypyruvate  (cytosol)

7. L-Threonine acetaldehyde-lyase (rxn00541), EC 4.1.2.5
   Glycine + Acetaldehyde -> L-Threonine  (cytosol)

8. L-threonine ammonia-lyase (rxn00737), EC 4.3.1.19
   L-Threonine -> NH3 + 2-Oxobutyrate  (cytosol)

9. L-Cystathionine Lysteine-lyase (deaminating) (rxn00742), EC 4.4.1.1
   H2O + Cystathionine <-> NH3 + L-Cysteine + 2-Oxobutyrate  (cytosol)

10. 5,10-Methylenetetrahydrofolate:glycine hydroxymethyltransferase (rxn00692), EC 2.1.2.1
   H2O + Glycine + 5-10-Methylenetetrahydrofolate <-> L-Serine + Tetrahydrofolate  (cytosol)

11. L-serine ammonia-lyase (rxn00165), EC 4.2.1.13, 4.3.1.15, 4.3.1.17, 4.3.1.19
   L-Serine -> NH3 + Pyruvate  (cytosol)

12. L-Serine:pyruvate aminotransferase (rxn00422), EC 2.6.1.51
   Pyruvate + L-Serine <-> L-Alanine + Hydroxypyruvate  (cytosol)

13. D-Glycerate:NADP+ 2-oxidoreductase (rxn01011), EC 1.1.1.26, 1.1.1.29, 1.1.1.81
   NADH + H+ + Hydroxypyruvate -> NAD + Glycerate  (cytosol)

14. D-Glycerate:NADP+ 2-oxidoreductase (rxn01013), EC 1.1.1.79, 1.1.1.81
   NADPH + H+ + Hydroxypyruvate -> NADP + Glycerate  (cytosol)

15. L-Serine hydro-lyase (adding indoleglycerol-phosphate) (rxn01964), EC 4.2.1.20
   L-Serine + Indoleglycerol phosphate -> H2O + L-Tryptophan + Glyceraldehyde3-phosphate  (cytosol)

16. CDPdiacylglycerol:L-serine 3-O-phosphatidyltransferase (rxn06044), EC 2.7.8.8
   L-Serine + CDP-diacylglycerol -> CMP + H+ + ps_BS  (cytosol)

17. S-aminomethyldihydrolipoylprotein:(6S)-tetrahydrofolate (rxn06600), EC 2.1.2.10
   Tetrahydrofolate + S-Aminomethyldihydrolipoylprotein <-> NH3 + 5-10-Methylenetetrahydrofolate + Dihydrolipolprotein  (cytosol)

18. dihydrolipoylprotein:NAD+ oxidoreductase (rxn06493), EC 1.8.1.4
   NAD + Dihydrolipolprotein <-> NADH + H+ + Lipoylprotein  (cytosol)

19. glycine:lipoylprotein oxidoreductase (decarboxylating and (rxn06377), EC 1.4.4.2
   Glycine + H+ + Lipoylprotein -> CO2 + S-Aminomethyldihydrolipoylprotein  (cytosol)

20. ATP:L-aspartate 4-phosphotransferase (rxn00337), EC 2.7.2.4
   ATP + L-Aspartate + H+ <-> ADP + 4-Phospho-L-aspartate  (cytosol)

21. L-Aspartate-4-semialdehyde:NADP+ oxidoreductase (phosphorylating) (rxn01643), EC 1.2.1.11
   NADP + Phosphate + L-Aspartate4-semialdehyde <-> NADPH + 4-Phospho-L-aspartate  (cytosol)

22. L-O-Phosphoserine phosphohydrolase (rxn00420), EC 3.1.3.3
   H2O + phosphoserine -> Phosphate + L-Serine + H+  (cytosol)

23. Sarcosine:oxygen oxidoreductase (demethylating) (rxn00433), EC 1.5.3.1
   H2O + O2 + Sarcosine -> H2O2 + Glycine + Formaldehyde  (cytosol)

24. L-Threonine:NAD+ oxidoreductase (rxn01068), EC 1.1.1.103
   NADH + H+ + L-2-Amino-acetoacetate -> NAD + L-Threonine  (cytosol)

25. O-Phospho-L-homoserine phospho-lyase (adding water) (rxn01069), EC 4.2.3.1, 4.2.99.2
   H2O + O-Phospho-L-homoserine -> Phosphate + H+ + L-Threonine  (cytosol)

26. p-cumic alcohol:NAD+ oxidoreductase (rxn01867), EC 1.2.1.8
   H2O + NAD + Betaine aldehyde -> NADH + 2 H+ + BET  (cytosol)

27. p-Cumic alcohol:NADP+ oxidoreductase (rxn01868), EC 1.2.1.8
   H2O + NADP + Betaine aldehyde -> NADPH + 2 H+ + BET  (cytosol)

28. L-Allothreonine acetaldehyde-lyase (rxn04142), EC 4.1.2.5
   L-Allothreonine -> Glycine + Acetaldehyde  (cytosol)